Oxidative phosphorylation in Spiribacter salilacus

Class: Energy metabolism. Proteins placed by automatic annotation (unreviewed entries).

Member: cytochrome-c oxidase (EC 7.1.1.9). Genes: ccoN (GH984_09535, A0A6N7QTL9), ctaD (GH984_04945, A0A6N7QUP4)
  4 Fe(II)-[cytochrome c] + O2 + 8 H(+)(in) = 4 Fe(III)-[cytochrome c] + 2 H2O + 4 H(+)(out) [RHEA:11436]
Other members. Genes: ccoP (GH984_09550, A0A6N7QU94)
